Organism: Ictidomys tridecemlineatus
Source: Rat Genome Database Pathway Ontology annotations
Evidence codes: ISO sequence orthology

Genes annotated directly: ISO from SMPDB (24):
Ak3, Cad, Cant1, Cda, Cmpk2, Ctps1, Dctd, Dhodh, Dpyd, Dpys, Dut, Gda, Itpa, Nme6, Nt5c2, Rrm2, Rrm2b, Tk1, Tymp, Tyms, Uckl1, Umps, Upb1, Upp2

Pathway: dihydropyrimidinase deficiency pathway
An autosomal recessive disorder resulting from alterations in pyrimidine degradation pathway due to mutations in dihydropyrimidinase gene (DPYS). DPYS catalyzes the second step in pyrimidine bases (uracil and thymine) catabolism.
Identifier: PW:0002211
Parent terms: is a inborn error of purine-pyrimidine metabolism pathway
